Bipolaris sorokiniana CarveFungi after stoichiometry correction (JorgeAEP/JorgeEspejel_MasterThesis): Carotenoid biosynthesis
Organism: Bipolaris sorokiniana
10 reactions and 4 genes.
The model file names no subsystems; reactions are grouped by the subsystem or pathway that their identifiers have in BiGG, VMH, KEGG or MetaCyc, so a group may be only a fragment of its pathway.

reaction | equation | compartment | EC | gene rule | PMID
15-cis-phytoene:acceptor oxidoreductase (1.3.99.28|1.3.99.29|1.3.99.30|1.3.99.31) | 2 ferricytochrome c + 15-cis-phytoene → 2 ferrocytochrome c + all-trans-phytofluene | cytosol | 1.3.99.28, 1.3.99.29, 1.3.99.30, 1.3.99.31 | XP_007698527.1 | -
15-cis-phytoene:acceptor oxidoreductase (1.3.99.28|1.3.99.29|1.3.99.30|1.3.99.31|1.3.5.5) | 2 ferricytochrome c + all-trans-phytofluene → 2 ferrocytochrome c + all-trans-zeta-carotene | cytosol | 1.3.99.28, 1.3.99.29, 1.3.99.30, 1.3.99.31, 1.3.5.5 | XP_007698527.1 | -
zeta-Carotene, hydrogen-donor:oxygen oxidoreductase (1.3.5.6|1.3.99.26|1.3.99.28|1.3.99.30|1.3.99.31) | 2 ferricytochrome c + all-trans-zeta-carotene → 2 ferrocytochrome c + neurosporene | cytosol | 1.3.5.6, 1.3.99.26, 1.3.99.28, 1.3.99.30, 1.3.99.31 | XP_007698527.1 | -
Neurosporene, hydrogen-donor:oxygen oxidoreductase (1.3.5.6|1.3.99.26|1.3.99.30|1.3.99.31) | 2 ferricytochrome c + neurosporene → lycopene + 2 ferrocytochrome c | cytosol | 1.3.5.6, 1.3.99.26, 1.3.99.30, 1.3.99.31 | XP_007698527.1 | -
15-cis-phytoene:acceptor oxidoreductase (3,4-didehydrolycopene-forming)(1.3.99.30) | lycopene + 2 ferricytochrome c → all-trans-3,4-didehydrolycopene + 2 ferrocytochrome c | cytosol | 1.3.99.30 | XP_007698527.1 | -
lycopene cyclase (5.5.1.19) | all-trans-3,4-didehydrolycopene → torulene | cytosol | 5.5.1.19 | XP_007698528.1 | -
torulene:oxygen 4'.5'-oxidoreductase (bond-cleaving) (1.13.11.59) | dioxygen + torulene → 3-methyl-2-butenal + 4'-apo-beta-carotenal | cytosol | 1.13.11.59 | XP_007705712.1 | -
4'-apo-beta.psi-carotenal:NAD+ oxidoreductase (1.2.1.82) | 4'-apo-beta-carotenal + water + NAD(1-) → H+ + NADH(2-) + neurosporaxanthin | cytosol | 1.2.1.82 | XP_007694385.1 | -
carotenoid beta-end group lyase (decyclizing) (5.5.1.19) | lycopene → gamma-carotene | cytosol | 5.5.1.19 | XP_007698528.1 | -
carotenoid beta-end group lyase (decyclizing) (5.5.1.19) | gamma-carotene → beta-Carotene | cytosol | 5.5.1.19 | XP_007698528.1 | -

Genes: XP_007705712.1, XP_007694385.1, XP_007698527.1, XP_007698528.1